Abscisate biosynthesis in Solanum tuberosum

Class: Plant hormone biosynthesis. Proteins placed by automatic annotation (unreviewed entries).

Member: zeaxanthin epoxidase (EC 1.14.15.21). Genes: PGSC0003DMG400004020 (D5M912), Q3HNF5, Zep (A0A649UJK8)
  all-trans-zeaxanthin + 4 reduced [2Fe-2S]-[ferredoxin] + 2 O2 + 4 H(+) = all-trans-violaxanthin + 4 oxidized [2Fe-2S]-[ferredoxin] + 2 H2O [RHEA:32443]
